EMBL GEMs Brevibacillus massiliensis: Transport, Outer Membrane
Organism: Brevibacillus massiliensis
16 reactions and 1 gene.
The model file names no subsystems; reactions are grouped by the subsystem or pathway that their identifiers have in BiGG, VMH, KEGG or MetaCyc, so a group may be only a fragment of its pathway.

1. Ketogluconate transport via diffusion  extracellular to periplasm
   2-Dehydro-D-gluconate [extracellular space] ⇌ 2-Dehydro-D-gluconate [periplasm]

2. 3,4DHBZt2
   3,4-Dihydroxybenzoate [extracellular space] ⇌ 3,4-Dihydroxybenzoate [periplasm]

3. 3-methylbutanoic acid transport via diffusion (extracellular to periplasm)
   3-Methylbutanoic acid [extracellular space] ⇌ 3-Methylbutanoic acid [periplasm]
   Genes: WP_019121542.1

4. 4-hydroxybenzaldehyde transport via diffusion (extracellular to periplasm)
   4-Hydroxybenzaldehyde [extracellular space] ⇌ 4-Hydroxybenzaldehyde [periplasm]
   Genes: WP_019121542.1

5. 4-Hydroxybenzoate transport (extracellular)
   4-Hydroxybenzoate [extracellular space] ⇌ 4-Hydroxybenzoate [periplasm]
   Genes: WP_019121542.1

6. Adenosine transport via diffusion (extracellular to periplasm)
   Adenosine [extracellular space] ⇌ Adenosine [periplasm]

7. Benzyl alcohol transport via diffusion (extraorganism to periplasm)
   Benzyl alcohol [periplasm] ⇌ Benzyl alcohol [extracellular space]
   Genes: WP_019121542.1

8. Benzoate transport via diffusion (extracellular to periplasm)
   Benzoate [extracellular space] ⇌ Benzoate [periplasm]
   Genes: WP_019121542.1

9. Cromate transport via diffusion (extracellular to periplasm)
   Chromate [extracellular space] ⇌ Chromate [periplasm]
   Genes: WP_019121542.1

10. Fe-enterobactin transport via ton system (extracellular)
   Fe-enterobactin [extracellular space] + H+ [periplasm] → H+ [cytosol] + Fe-enterobactin [periplasm]

11. Guanine transport via diffusion (extracellular to periplasm)
   Guanine [extracellular space] ⇌ Guanine [periplasm]
   Genes: WP_019121542.1

12. 4-hydroxyphenylacetate transport via diffusion (extracellular to periplasm)
   4-Hydroxyphenylacetate [extracellular space] ⇌ 4-Hydroxyphenylacetate [periplasm]

13. Oxalate:Formate antiporter (extracellular to periplasm)
   Oxalate [extracellular space] ⇌ Oxalate [periplasm]
   Genes: WP_019121542.1

14. Protoheme transport irreversible out via diffusion (periplasm to extracellular)
   Protoheme [periplasm] → Protoheme [extracellular space]

15. Toluene  outer membrane porin transport
   Toluene [extracellular space] ⇌ Toluene [periplasm]
   Genes: WP_019121542.1

16. Uridine transport via diffusion (extracellular to periplasm)
   Uridine [extracellular space] ⇌ Uridine [periplasm]